EMBL GEMs Budvicia aquatica DSM 5075 ATCC 35567: genome-scale metabolic model of Budvicia aquatica DSM 5075 ATCC 35567
Built automatically with CarveMe from the RefSeq genome (Machado et al. 2018, PMID 30192979).

The model has 2376 reactions, 1551 metabolites and 1226 genes. Metabolites by compartment: cytosol 882, periplasm 380, extracellular space 289.
The model file names no subsystems; reactions are grouped by the subsystem or pathway that their identifiers have in BiGG, VMH, KEGG or MetaCyc, so a group may be only a fragment of its pathway.

Subsystems (reactions, genes):
- Exchange and demand reactions: 286, 0
- Transport, Inner Membrane: 260, 178
- Transport, Outer Membrane Porin: 242, 8
- Glycerophospholipid metabolism: 225, 27
- Cofactor and Prosthetic Group Biosynthesis: 163, 163
- Cell Envelope Biosynthesis: 129, 51
- Alternate Carbon Metabolism: 127, 136
- Nucleotide Salvage Pathway: 114, 73
- Transport: 98, 118
- Inorganic Ion Transport and Metabolism: 58, 59
- Transport, extracellular: 54, 45
- Lipopolysaccharide Biosynthesis / Recycling: 53, 39
- Oxidative Phosphorylation: 47, 65
- Membrane Lipid Metabolism: 42, 25
- Arginine and proline metabolism: 31, 33
- Transport, Outer Membrane: 28, 16
- Murein Recycling: 27, 23
- Purine and Pyrimidine Biosynthesis: 23, 26
- Glycolysis / Gluconeogenesis: 22, 37
- Tyrosine, Tryptophan, and Phenylalanine Metabolism: 20, 24
- Valine, leucine, and isoleucine metabolism: 16, 25
- Nitrogen metabolism: 14, 16
- Histidine metabolism: 14, 13
- Citric Acid Cycle: 13, 25
- Methionine Metabolism: 13, 21
- Reactions with no subsystem: 13, 18
- Threonine and Lysine Metabolism: 13, 24
- Pyruvate metabolism: 12, 19
- Cysteine Metabolism: 12, 26
- Pentose phosphate pathway: 12, 15
- Murein Biosynthesis: 12, 9
- Folate Metabolism: 11, 13
- Glycine and Serine Metabolism: 10, 17
- Alanine and Aspartate Metabolism: 9, 14
- 4 hydroxyphenylacetate catabolism: 8, 12
- Carbohydrates and related molecules: 7, 5
- Methylglyoxal Metabolism: 6, 12
- Glutamate metabolism: 6, 7
- Anaplerotic Reactions: 6, 9
- Fatty acid activation: 5, 3
- NAD Metabolism: 5, 4
- Sulfur metabolism: 4, 3
- Butanoate metabolism: 4, 5
- Energy Metabolism: 4, 10
- Glycolysis: 3, 4
- Aromatic Acid Breakdown: 3, 7
- Fatty Acid Degradation: 3, 5
- Glycerolipid metabolism: 3, 6
- Putative Transporters: 3, 4
- Fatty Acid Metabolism: 3, 0
- Glyoxylate Metabolism: 3, 6
- Fructose and mannose metabolism: 3, 4
- Pentose and glucuronate interconversions: 3, 2
- Lipids: 2, 2
- Vitamins and Cofactor Biosynthesis: 2, 2
- TCA cycle: 2, 1
- 1 2 Propanediol Catabolism: 2, 2
- Alternate Carbon and Nitrogen source, Amines and Polyamines Metabolism: 2, 2
- Nucleotides: 2, 1
- Amino acids and related molecules: 2, 1
- Purine metabolism: 2, 1
- Pyrimidine metabolism: 2, 3
- Secondary transporters: 2, 3
- Lysine metabolism: 2, 1
- Phosphate and sulfur: 2, 1
- Galactose metabolism: 2, 0
- Glyoxylate and dicarboxylate metabolism: 2, 3
- Nitrite metabolism: 2, 2
- Tyrosine metabolism: 2, 4
- Oxidoreduction of electron transfer metabolites: 2, 14
- Biomass and maintenance functions: 2, 4
- Respiration: 2, 1
- Glycine, serine, alanine, and threonine metabolism: 2, 2
- Aromatic Compounds Degradation, B Ketoadipate pathway: 1, 0
- Benzoate degradation: 1, 1
- Urea cycle and metabolism of amino groups: 1, 1
- Nucleotides and nucleic acids: 1, 0
- Redox Metabolism: 1, 2
- ATP-driven transport: 1, 7
- ARG transport: 1, 1
- Glycine, serine and threonine metabolism: 1, 1
- Cellulose Metabolism: 1, 1
- Other Amino Acid Metabolism: 1, 2
- Other function: 1, 1
- Transport, ABC system: 1, 4
- Nucleotide Metabolism: 1, 1
- Iron uptake and metabolism: 1, 3
- Membrane bioenergetics: 1, 1
- Calvin cycle/Pentose phosphate pathway: 1, 1
- Glutathione metabolism: 1, 1
- ICIT transport: 1, 1
- Central Metabolism: 1, 1
- Polyprenyl Metabolism: 1, 1
- Photosynthesis: 1, 1
- Inositol phosphate metabolism: 1, 0
- Nitrate Reduction Pathway: 1, 0
- Amino Acid Metabolism: 1, 1
- Vitamin B6 metabolism: 1, 1
- Raffinose Metabolism: 1, 1
- Alternate Carbon source: 1, 1
- FUM transport: 1, 4
- Cofactor and Prosthetic Group Metabolism: 1, 3
- Thiamine metabolism: 1, 0
- Tryptophan metabolism: 1, 5

Biomass reaction Biomass reaction: 0.000215957 10-Formyltetrahydrofolate + 0.497466 L-Alanine + 0.000215957 S-Adenosyl-L-methionine + 0.286451 L-Arginine + 0.233442 L-Asparagine + 0.233442 L-Aspartate + 52.4155 ATP + 0.00504062 Calcium + 0.00504062 Chloride + 0.000557809 Coenzyme A + 9.68419e-05 Co2+ + 0.129292 CTP + 0.000686609 Cu2+ + 0.0886878 L-Cysteine + 0.0253397 DATP + 0.0261638 DCTP + 0.0261638 DGTP + 0.0253397 DTTP + 0.000215957 Flavin adenine dinucleotide oxidized + 0.00650293 Fe2+ + 0.00756142 Fe3+ + 0.254849 L-Glutamine + 0.254849 L-Glutamate + 0.59329 Glycine + 0.208303 GTP + 47.0666 H2O + 0.0917461 L-Histidine + 0.281354 L-Isoleucine + 0.189029 Potassium + 0.436303 L-Leucine + 0.332324 L-Lysine + 0.148832 L-Methionine + 0.00840103 Magnesium + 0.000215957 5,10-Methylenetetrahydrofolate + 0.000669178 Mn2+ + 9.68419e-05 Menaquinol 8 + 0.00177318 Nicotinamide adenine dinucleotide + 0.000432883 Nicotinamide adenine dinucleotide phosphate + 0.179414 L-Phenylalanine + 0.214074 L-Proline + 0.000215957 Pyridoxal 5'-phosphate + 0.000215957 Riboflavin + 0.208977 L-Serine + 0.004201 Sulfate + 0.000215957 5,6,7,8-Tetrahydrofolate + 0.000215957 Thiamine diphosphate + 0.245675 L-Threonine + 0.0550478 L-Tryptophan + 0.133541 L-Tyrosine + 0.0968419 Undecaprenyl-diphospho-N-acetylmuramoyl-(N-acetylglucosamine)-L-ala-D-glu-meso-2,6-diaminopimeloyl-D-ala-D-ala + 0.139553 UTP + 0.409798 L-Valine + 0.000330231 Zinc => 52.2462 ADP + 52.2462 H+ + 52.242 Phosphate + 0.749462 Diphosphate